Pathway: Lysosome - Flavobacterium crocinum
KEGG pathway fcr04142
Organism: Flavobacterium crocinum (Prokaryotes > Bacteria > Bacteroidota > Flavobacterium)
Projected from a reference pathway through KEGG orthologs, so not all of it need apply to this organism.
Class: Cellular Processes > Transport and catabolism

Genes:
- HYN56_08115: glycosyl hydrolase [K01201; EC 3.2.1.45]
- HYN56_08120: glycosyl hydrolase [K01201; EC 3.2.1.45]
- HYN56_08125: glucosylceramidase [K01201; EC 3.2.1.45]
- HYN56_08140: glucosylceramidase [K01201; EC 3.2.1.45]
- HYN56_21605: alpha-N-acetylglucosaminidase [K01205; EC 3.2.1.50]
- HYN56_00840: beta-glucuronidase [K01195; EC 3.2.1.31]
- HYN56_20695: beta-glucuronidase [K01195; EC 3.2.1.31]
- HYN56_20120: alpha-L-fucosidase [K01206; EC 3.2.1.51]
- HYN56_20180: alpha-L-fucosidase [K01206; EC 3.2.1.51]
- HYN56_03295: beta-N-acetylhexosaminidase [K12373; EC 3.2.1.52]
- HYN56_20130: beta-N-acetylhexosaminidase [K12373; EC 3.2.1.52]
- HYN56_21950: beta-N-acetylhexosaminidase [K12373; EC 3.2.1.52]
- HYN56_20135: glycosylasparaginase [K01444; EC 3.5.1.26]
- HYN56_12195: formylglycine-generating enzyme family protein [K13444; EC 1.8.3.7]
